7,8-dihydroneopterin triphosphate biosynthesis in Aquipseudomonas campi

Class: Cofactor biosynthesis. Proteins placed by automatic annotation (unreviewed entries).

Sub-pathway: 7,8-dihydroneopterin triphosphate from GTP
Step 1 of 1: GTP cyclohydrolase I (EC 3.5.4.16). Genes: folE (HNE05_03460, A0A6M8F8A2), folE (HNE05_08390, A0A6M8FHE2)
  GTP + H2O = 7,8-dihydroneopterin 3'-triphosphate + formate + H(+) [RHEA:17473]
